Organism: Streptococcus constellatus subsp. pharyngis SK1060 = CCUG 46377. Proteins placed by automatic annotation (unreviewed entries).

Member: fructose-bisphosphatase (EC 3.1.3.11). Genes: fbp (ANG5_1231, F9P6M6)
  beta-D-fructose 1,6-bisphosphate + H2O = beta-D-fructose 6-phosphate + phosphate [RHEA:11064]
Member: glucose-6-phosphate isomerase (EC 5.3.1.9). Genes: pgi (ANG5_0313, F9P9L6)
  alpha-D-glucose 6-phosphate = beta-D-fructose 6-phosphate [RHEA:11816]
Member: triose-phosphate isomerase (EC 5.3.1.1). Genes: tpiA (ANG5_0814, F9P8F0), ANG5_1393 (U2YCE2)
  D-glyceraldehyde 3-phosphate = dihydroxyacetone phosphate [RHEA:18585]
Member: phosphoenolpyruvate carboxykinase (ATP) (EC 4.1.1.49). Genes: ANG5_0709 (U2XWD7)
  oxaloacetate + ATP = phosphoenolpyruvate + ADP + CO2 [RHEA:18617]
Member: L-serine ammonia-lyase (EC 4.3.1.17). Genes: ANG5_1409 (F9P9I3)
  L-serine = pyruvate + NH4(+) [RHEA:19169]

Pathway: gluconeogenesis (carbohydrate biosynthesis) in Streptococcus constellatus subsp. pharyngis SK1060 = CCUG 46377.
